L-lysine biosynthesis via DAP pathway in Alkanindiges illinoisensis

Class: Amino-acid biosynthesis. Proteins placed by automatic annotation (unreviewed entries).

Sub-pathway: (S)-tetrahydrodipicolinate from L-aspartate
Step 1 of 4: aspartate kinase (EC 2.7.2.4). Genes: E2B99_01485 (A0A4Y7XGS3)
  L-aspartate + ATP = 4-phospho-L-aspartate + ADP [RHEA:23776]
Step 2 of 4: aspartate-semialdehyde dehydrogenase (EC 1.2.1.11). Genes: asd (E2B99_04470, A0A4Y7XDN4)
  L-aspartate 4-semialdehyde + phosphate + NADP(+) = 4-phospho-L-aspartate + NADPH + H(+) [RHEA:24284]
Step 3 of 4: 4-hydroxy-tetrahydrodipicolinate synthase (EC 4.3.3.7). Genes: dapA (E2B99_07990, A0A4Y7XCI2), dapA (E2B99_06740, A0A4Y7XCQ4)
  L-aspartate 4-semialdehyde + pyruvate = (2S,4S)-4-hydroxy-2,3,4,5-tetrahydrodipicolinate + H2O + H(+) [RHEA:34171]
Step 4 of 4: 4-hydroxy-tetrahydrodipicolinate reductase (EC 1.17.1.8). Genes: dapB (E2B99_09590, A0A4Y7XB90)
  (S)-2,3,4,5-tetrahydrodipicolinate + NAD(+) + H2O = (2S,4S)-4-hydroxy-2,3,4,5-tetrahydrodipicolinate + NADH + H(+) [RHEA:35323]
  (S)-2,3,4,5-tetrahydrodipicolinate + NADP(+) + H2O = (2S,4S)-4-hydroxy-2,3,4,5-tetrahydrodipicolinate + NADPH + H(+) [RHEA:35331]

Sub-pathway: LL-2,6-diaminopimelate from (S)-tetrahydrodipicolinate (succinylase route)
Step 1 of 3: 2,3,4,5-tetrahydropyridine-2,6-dicarboxylate N-succinyltransferase (EC 2.3.1.117). Genes: dapD (E2B99_00405, A0A4Y7XG37)
  (S)-2,3,4,5-tetrahydrodipicolinate + succinyl-CoA + H2O = (S)-2-succinylamino-6-oxoheptanedioate + CoA [RHEA:17325]
Step 3 of 3: succinyl-diaminopimelate desuccinylase (EC 3.5.1.18). Genes: dapE (E2B99_00090, A0A4Y7XGF3)
  N-succinyl-(2S,6S)-2,6-diaminopimelate + H2O = (2S,6S)-2,6-diaminopimelate + succinate [RHEA:22608]

Sub-pathway: DL-2,6-diaminopimelate from LL-2,6-diaminopimelate
Step 1 of 1: diaminopimelate epimerase (EC 5.1.1.7). Genes: dapF (E2B99_02915, A0A4Y7XEF0)
  (2S,6S)-2,6-diaminopimelate = meso-2,6-diaminopimelate [RHEA:15393]

Sub-pathway: L-lysine from DL-2,6-diaminopimelate
Step 1 of 1: diaminopimelate decarboxylase (EC 4.1.1.20). Genes: lysA (E2B99_02920, A0A4Y7XEE8)
  meso-2,6-diaminopimelate + H(+) = L-lysine + CO2 [RHEA:15101]
